Endocytosis - Phaeoacremonium minimum
KEGG pathway tmn04144
Organism: Phaeoacremonium minimum (Eukaryotes > Fungi > Ascomycetes > Sordariomycetes)
Derived from the reference map by orthology, which does not show that the pathway is active here.
Class: Cellular Processes > Transport and catabolism

[Interactions and regulation (reference wiring, genes placed by orthology)]
* UCRPA7_1645 [VPS45] binds UCRPA7_5069 [RBSN].
* UCRPA7_8422 [CHMP5] binds UCRPA7_3245 [VPS4].
* UCRPA7_3245 [VPS4] binds UCRPA7_8703 [VTA1].
* UCRPA7_574 [CHMP7] binds UCRPA7_449 [CHMP4A_B].
* UCRPA7_449 [CHMP4A_B] binds UCRPA7_8467 [PDCD6IP].
* UCRPA7_8744 [CHMP1] binds the complex of UCRPA7_3245 [VPS4] + UCRPA7_8703 [VTA1] and UCRPA7_8317 [CHMP2A].
* UCRPA7_4736 [HGS] binds UCRPA7_2307 [STAM].

[Genes]
* UCRPA7_260: putative adp-ribosylation factor 6 protein [K07941]
* UCRPA7_5610: putative phosphatidylinositol-4-phosphate 5-kinase its3 protein [K00889; EC 2.7.1.68]
* UCRPA7_1019: putative phospholipase d1 protein [K01115; EC 3.1.4.4]
* UCRPA7_7050: putative phospholipase d p1 protein [K01115; EC 3.1.4.4]
* UCRPA7_8087: putative phospholipase d protein [K01115; EC 3.1.4.4]
* UCRPA7_1853: putative clathrin heavy chain protein [K04646]
* UCRPA7_8236: putative ap-2 complex subunit alpha protein [K11824]
* UCRPA7_619: putative ap-2 complex subunit beta protein [K11825]
* UCRPA7_414: putative ap-2 complex subunit mu-1 protein [K11826]
* UCRPA7_2975: putative ap-2 complex subunit sigma protein [K11827]
* UCRPA7_1815: putative bar domain-containing protein [K12562]
* UCRPA7_2718: putative enth domain-containing protein [K12471]
* UCRPA7_8492: putative golgi to endosome transport protein [K12471]
* UCRPA7_7503: putative ef hand domain-containing protein [K12472]
* UCRPA7_1375: putative spg20 protein [K19366]
* UCRPA7_4162: putative e3 ubiquitin-protein ligase hula protein [K10591; EC 2.3.2.26]
* UCRPA7_5428: putative wasp-like pretein las17p protein [K23612]
* UCRPA7_5429: putative wasp-like pretein las17p protein [K23612]
* UCRPA7_258: putative actin-like protein 2 protein [K17260]
* UCRPA7_839: putative actin-like protein 3 protein [K18584]
* UCRPA7_7251: putative arp2 3 actin-organizing complex subunit sop2 protein [K05757]
* UCRPA7_6731: putative arp2 3 complex 34 kda subunit protein [K05758]
* UCRPA7_2919: putative arp2 3 complex 21 kda subunit protein [K05756]
* UCRPA7_6300: putative arp2 3 complex 20 kda subunit protein [K05755]
* UCRPA7_8238: putative arp2 3 complex subunit protein [K05754]
* UCRPA7_6149: putative heat shock protein ssb1 protein [K03283]
* UCRPA7_916: putative hsp70-like protein [K03283]
* UCRPA7_2690: putative f-actin-capping protein subunit alpha protein [K10364]
* UCRPA7_6495: putative f-actin-capping protein subunit beta protein [K10365]
* UCRPA7_5088: putative vacuolar protein sorting-associated protein [K18467]
* UCRPA7_6703: putative vacuolar protein sorting-associated protein 26b-b protein [K18466]
* UCRPA7_8180: putative vacuolar protein sorting-associated protein 35 protein [K18468]
* UCRPA7_6303: putative sorting nexin-3 protein [K17918]
* UCRPA7_3248: putative stam-binding protein [K11866; EC 3.4.19.12]
* UCRPA7_5292: putative ras-like protein rab7 protein [K07897; EC 3.6.5.2]
* UCRPA7_4736: putative vacuolar protein sorting-associated protein 27 protein [K12182]
* UCRPA7_2307: putative class e vacuolar protein-sorting machinery protein hse1 protein [K04705]
* UCRPA7_6127: putative vacuolar protein sorting-associated protein 28 protein [K12184]
* UCRPA7_3423: putative vacuolar protein-sorting-associated protein 36 protein [K12190]
* UCRPA7_4681: putative vacuolar protein-sorting-associated protein 25 protein [K12189]
* UCRPA7_5095: putative snf7 family protein [K12195]
* UCRPA7_449: putative vacuolar-sorting protein snf7 protein [K12194]
* UCRPA7_924: putative charged multivesicular body protein 3 protein [K12193]
* UCRPA7_8317: putative doa4-independent degradation protein 4 protein [K12191]
* UCRPA7_574: putative snf7 family protein [K15053]
* UCRPA7_3245: putative vacuolar sorting atpase protein [K12196]
* UCRPA7_8703: putative duf605 domain containing protein [K12199]
* UCRPA7_8744: putative snf7 family protein [K12197]
* UCRPA7_8422: putative snf7 family protein [K12198]
* UCRPA7_8467: putative ph-response regulator protein pala rim20 protein [K12200]
* UCRPA7_5800: putative vacuolar protein sorting-associated protein vps5-like protein [K17917]
* UCRPA7_4485: putative gtp-binding protein rhoa protein [K04513]
* UCRPA7_8479: putative rab5-like protein ypt5 protein [K07888]
* UCRPA7_5069: putative vacuolar segregation protein pep7 protein [K12481]
* UCRPA7_1645: putative vacuolar protein sorting-associated protein 45 protein [K12479]
* UCRPA7_3660: putative vacuolar targeting protein [K17919]
* UCRPA7_7898: putative gtp-binding protein sas1 protein [K07901]
* UCRPA7_4095: putative ras gtpase protein [K07904]
* UCRPA7_2980: putative kinesin heavy chain protein [K10396; EC 5.6.1.3]
* UCRPA7_2212: putative cell division control protein 42 protein [K04393]
* UCRPA7_2993: putative zinc finger protein gcs1 protein [K12492]
* UCRPA7_1390: putative arf gtpase-activating protein [K12493]
* UCRPA7_701: putative guanyl-nucleotide exchange factor protein [K18442]
* UCRPA7_554: putative sec7 domain-containing protein [K18443]
* UCRPA7_2429: putative adp-ribosylation factor protein [K07937]
